Organism: Cyphomyrmex costatus. Proteins placed by automatic annotation (unreviewed entries).

Other members. Genes: ALC62_06797 (A0A195CPJ8)

Pathway: phosphatidylinositol signaling pathway (signal transduction) in Cyphomyrmex costatus.
